Organism: Ophiocordyceps australis. Proteins placed by automatic annotation (unreviewed entries).

Sub-pathway: alpha-D-mannose 1-phosphate from D-fructose 6-phosphate
Step 1 of 2: mannose-6-phosphate isomerase (EC 5.3.1.8). Genes: CDD81_7231 (A0A2C5Y604), CDD82_1018 (A0A2C5YJV6)
  D-mannose 6-phosphate = D-fructose 6-phosphate [RHEA:12356]
Step 2 of 2: phosphomannomutase (EC 5.4.2.8). Genes: CDD81_3003 (A0A2C5YJQ2), CDD82_5457 (A0A2C5ZS15)
  alpha-D-mannose 1-phosphate = D-mannose 6-phosphate [RHEA:11140]

Sub-pathway: GDP-alpha-D-mannose from alpha-D-mannose 1-phosphate (GTP route)
Step 1 of 1: mannose-1-phosphate guanylyltransferase (EC 2.7.7.13). Genes: CDD81_943 (A0A2C5Y935), CDD82_5980 (A0A2C5YZF8)
  alpha-D-mannose 1-phosphate + GTP + H(+) = GDP-alpha-D-mannose + diphosphate [RHEA:15229]

Pathway: GDP-alpha-D-mannose biosynthesis (nucleotide-sugar biosynthesis) in Ophiocordyceps australis.
